# Amino acid metabolism > biosynthesis > shikimate family

Organism: Micromonas commoda
Source: MapMan bin assignment (PLAZA 5.0)

Amino acid metabolism > biosynthesis > shikimate family > shikimate pathway (6):
- MCO11G486
- MCO12G135
- MCO01G587
- MCO05G587
- MCO01G625
- MCO12G366

Amino acid metabolism > biosynthesis > shikimate family > phenylalanine and tyrosine (5):
MCO14G135, MCO02G005, MCO16G531, MCO01G690, MCO13G134

Amino acid metabolism > biosynthesis > shikimate family > tryptophan (6):
MCO02G328, MCO11G068, MCO11G189, MCO11G720, MCO11G852, MCO13G279

Identifier: 4.1.5
Parent bin: Amino acid metabolism > biosynthesis
Child terms with annotated genes: Amino acid metabolism > biosynthesis > shikimate family > shikimate pathway (6); Amino acid metabolism > biosynthesis > shikimate family > phenylalanine and tyrosine (5); Amino acid metabolism > biosynthesis > shikimate family > tryptophan (6)
